Organism: Actinokineospora alba. Proteins placed by automatic annotation (unreviewed entries).

Member: phosphatidylglycerol--prolipoprotein diacylglyceryl transferase (EC 2.5.1.145). Genes: lgt (SAMN05192558_105100, A0A1H0MXQ2)
  L-cysteinyl-[prolipoprotein] + a 1,2-diacyl-sn-glycero-3-phospho-(1'-sn-glycerol) = an S-1,2-diacyl-sn-glyceryl-L-cysteinyl-[prolipoprotein] + sn-glycerol 1-phosphate + H(+) [RHEA:56712]

Pathway: lipoprotein biosynthesis (diacylglyceryl transfer) (protein modification) in Actinokineospora alba.
